L-rhamnose degradation in Cuneatibacter caecimuris

Class: Carbohydrate degradation. Proteins placed by automatic annotation (unreviewed entries).

Sub-pathway: glycerone phosphate from L-rhamnose
Step 3 of 3: rhamnulose-1-phosphate aldolase (EC 4.1.2.19). Genes: rhaD (EV209_2418, A0A4Q7P5T6)
  L-rhamnulose 1-phosphate = (S)-lactaldehyde + dihydroxyacetone phosphate [RHEA:19689]
